# Pseudomonas sp. Lz4W

Carbohydrate-active enzymes of this genome, by CAZy family (locus or protein name [GenBank protein]).
Taxonomy ID: 1206777
Lineage: cellular organisms; Bacteria; Pseudomonadati; Pseudomonadota; Gammaproteobacteria; Pseudomonadales; Pseudomonadaceae; Pseudomonas; unclassified Pseudomonas
Glycoside Hydrolases (GH) in 28 proteins; GlycosylTransferases (GT) in 38 proteins; Polysaccharide Lyases (PL) in 1 proteins; Carbohydrate Esterases (CE) in 3 proteins; Carbohydrate-Binding Modules (CBM) in 7 proteins

GH3
  B195_016395 [AUB76352.1]
  B195_006760 [AUB74534.1]
GH5
  B195_019570 [AUB76958.1]
GH8
  B195_011995 [AUB75530.1]
GH13
  B195_009000 [AUB74953.1]
  B195_008955 [AUB74944.1]
  B195_008950 [AUB74943.1]
GH15
  B195_013105 [AUB75730.1]
GH17
  B195_007415 [AUB74659.1]
GH17+GT2
  B195_017505 [AUB76562.1]
GH23
  B195_007175 [AUB74612.1]
  B195_017845 [AUB76630.1]
  B195_006695 [AUB74523.1]
GH23+CBM50+CBM50
  B195_015825 [AUB76249.1]
GH50
  B195_005055 [AUB74221.1]
GH73
  B195_014985 [AUB76090.1]
GH77
  B195_009005 [AUB74954.1]
GH102
  B195_001635 [AUB73581.1]
GH103
  B195_002910 [AUB73821.1]
  B195_002945 [AUB73828.1]
GH104
  B195_008710 [AUB74901.1]
GH186
  B195_020970 [AUB77645.1]
GHnc
  B195_006195 [AUB74425.1]
  B195_006265 [AUB74439.1]
  B195_002915 [AUB73822.1]
GT2
  B195_020520 [AUB77135.1]
  B195_018030 [AUB77623.1]
  B195_007905 [AUB74755.1]
  B195_011985 (BcsA) [AUB75528.1]
  B195_020700 [AUB77169.1]
  B195_011320 [AUB75397.1]
  B195_008970 [AUB74947.1]
  B195_020965 [AUB77219.1]
GT4
  B195_012770 [AUB77590.1]
  B195_020545 [AUB77140.1]
  B195_012655 [AUB75653.1]
  B195_007915 [AUB74756.1]
  B195_018290 [AUB76715.1]
  B195_020580 [AUB77147.1]
  B195_020525 [AUB77136.1]
  B195_006010 [AUB74396.1]
  B195_012780 [AUB77591.1]
  B195_007935 [AUB74758.1]
GT5
  B195_009015 [AUB74956.1]
GT9
  B195_020585 [AUB77148.1]
  B195_020590 [AUB77149.1]
GT19
  B195_017390 [AUB76540.1]
GT28
  B195_004080 [AUB74037.1]
GT30
  B195_020475 [AUB77126.1]
GT35
  B195_021125 [AUB77249.1]
GT51
  B195_018890 [AUB76829.1]
  B195_001370 [AUB73529.1]
  B195_019835 [AUB77007.1]
  B195_020840 [AUB77643.1]
GT83
  B195_011305 [AUB75394.1]
GT104
  B195_006525 [AUB74489.1]
GT107+GT107
  B195_012705 [AUB75661.1]
  B195_012730 [AUB75666.1]
GT119
  B195_004075 [AUB74036.1]
  B195_002905 [AUB73820.1]
GT121
  B195_020510 [AUB77133.1]
GTnc
  B195_011205 [AUB75374.1]
PL5
  B195_018060 (AlgL) [AUB76672.1]
CE4
  B195_014590 [AUB76014.1]
CE9
  B195_017815 [AUB76624.1]
CE11
  B195_004110 [AUB74043.1]
CBM48+GH13
  B195_008960 [AUB74945.1]
  B195_009010 [AUB74955.1]
  B195_008990 [AUB74951.1]
CBM50
  B195_020340 [AUB77636.1]
  B195_021550 [AUB77327.1]
  B195_017310 [AUB77621.1]